L-tryptophan biosynthesis in Muricoccus nepalensis

Class: Amino-acid biosynthesis. Proteins placed by automatic annotation (unreviewed entries).

Sub-pathway: L-tryptophan from chorismate
Step 1 of 5: anthranilate synthase (EC 4.1.3.27). Genes: trpE (EAH89_01300, A0A502GH79)
  chorismate + L-glutamine = anthranilate + pyruvate + L-glutamate + H(+) [RHEA:21732]
Step 2 of 5: anthranilate phosphoribosyltransferase (EC 2.4.2.18). Genes: trpD (EAH89_01310, A0A502GJT2)
  N-(5-phospho-beta-D-ribosyl)anthranilate + diphosphate = 5-phospho-alpha-D-ribose 1-diphosphate + anthranilate [RHEA:11768]
Step 3 of 5: phosphoribosylanthranilate isomerase (EC 5.3.1.24). Genes: trpF (EAH89_12740, A0A502G4J9)
  N-(5-phospho-beta-D-ribosyl)anthranilate = 1-(2-carboxyphenylamino)-1-deoxy-D-ribulose 5-phosphate [RHEA:21540]
Step 4 of 5: indole-3-glycerol-phosphate synthase (EC 4.1.1.48). Genes: trpC (EAH89_01315, A0A502GFZ3)
  1-(2-carboxyphenylamino)-1-deoxy-D-ribulose 5-phosphate + H(+) = (1S,2R)-1-C-(indol-3-yl)glycerol 3-phosphate + CO2 + H2O [RHEA:23476]
Step 5 of 5: tryptophan synthase (EC 4.2.1.20). Genes: trpB (EAH89_12750, A0A502G4Z4), trpA (EAH89_12755, A0A502G6A5)
  (1S,2R)-1-C-(indol-3-yl)glycerol 3-phosphate + L-serine = D-glyceraldehyde 3-phosphate + L-tryptophan + H2O [RHEA:10532]
